Glyoxylate and dicarboxylate metabolism - Rhipicephalus sanguineus (brown dog tick)
KEGG pathway rsan00630
Organism: Rhipicephalus sanguineus (brown dog tick) (Eukaryotes > Animals > other Arthropods > Chelicerates)
Projected from a reference pathway through KEGG orthologs, so not all of it need apply to this organism.
Class: Metabolism > Carbohydrate metabolism

## Propanoyl-CoA metabolism, propanoyl-CoA => succinyl-CoA (module M00741, complete in this genome)
1. Propanoyl-CoA => (S)-Methylmalonyl-CoA. ATP + Propanoyl-CoA + HCO3- <=> ADP + Orthophosphate + (S)-Methylmalonyl-CoA (R01859, EC 6.4.1.3). Catalysed by propionyl-CoA carboxylase alpha subunit: 119379333; propionyl-CoA carboxylase beta subunit: 119387143.
2. (S)-Methylmalonyl-CoA => (R)-Methylmalonyl-CoA. (R)-Methylmalonyl-CoA <=> (S)-Methylmalonyl-CoA (R02765, EC 5.1.99.1). Catalysed by methylmalonyl-CoA/ethylmalonyl-CoA epimerase: 119378672, 119394121.
3. (R)-Methylmalonyl-CoA <=> Succinyl-CoA (R00833, EC 5.4.99.2). Catalysed by methylmalonyl-CoA mutase: 119396525.

## Photorespiration (module M00532, partly present)
1. D-Ribulose 1,5-bisphosphate => 2-Phosphoglycolate + 3-Phospho-D-glycerate. Reaction R03140. No gene is listed for this step.
2. 2-Phosphoglycolate => Glycolate. 2-Phosphoglycolate + H2O <=> Glycolate + Orthophosphate (R01334, EC 3.1.3.18). Catalysed by phosphoglycolate phosphatase: 119383598.
3. Glycolate + Oxygen <=> Glyoxylate + Hydrogen peroxide (R00475, EC 1.1.3.15). Catalysed by (S)-2-hydroxy-acid oxidase: 119372215, 119381636, 119382175, 119385325, 119390825, 119390958, 119399232, 119399628, 119399655, 119400447, 119400448, 119406582, 119406583, 119406584, 125756127, 125760277.
4. Hydrogen peroxide => Oxygen. 2 Hydrogen peroxide <=> Oxygen + 2 H2O (R00009, EC 1.11.1.6). Catalysed by catalase: 119401762.
5. From the product of step 3: Glyoxylate + L-Glutamate => 2-Oxoglutarate + Glycine. Glycine + 2-Oxoglutarate <=> Glyoxylate + L-Glutamate (R00372, EC 2.6.1.44). Catalysed by alanine-glyoxylate transaminase / (R)-3-amino-2-methylpropionate-pyruvate transaminase: 119404549.
* Alternative to step 5: Glyoxylate => Glycine. L-Alanine + Glyoxylate <=> Pyruvate + Glycine (R00369, EC 2.6.1.44). Catalysed by alanine-glyoxylate transaminase / (R)-3-amino-2-methylpropionate-pyruvate transaminase: 119404549.
6. Glycine => L-Serine. 5,10-Methylenetetrahydrofolate + Glycine + H2O <=> Tetrahydrofolate + L-Serine (R00945, EC 2.1.2.1). Catalysed by glycine hydroxymethyltransferase: 119393752, Shmt (119399944).
7. L-Serine + Glyoxylate => Hydroxypyruvate + Glycine. Reaction R00588. No gene is listed for this step.
8. Hydroxypyruvate => D-Glycerate. D-Glycerate + NAD+ <=> Hydroxypyruvate + NADH + H+ (R01388, EC 1.1.1.81). Catalysed by glyoxylate/hydroxypyruvate reductase: 119374428, 119397639, 119401670. Alternatively: D-Glycerate + NADP+ <=> Hydroxypyruvate + NADPH + H+ (R01392, EC 1.1.1.79, 1.1.1.81). Catalysed by glyoxylate/hydroxypyruvate reductase: 119374428, 119397639, 119401670.
9. D-Glycerate => 3-Phospho-D-glycerate. Reaction R01514. No gene is listed for this step.
10. From the product of step 7: Glycine => Ammonia. Glycine + Tetrahydrofolate + NAD+ <=> 5,10-Methylenetetrahydrofolate + Ammonia + CO2 + NADH + H+ (R01221, EC 1.4.1.27). Catalysed by glycine cleavage system P protein (glycine dehydrogenase): 119405269; dihydrolipoyl dehydrogenase: 119396532; glycine cleavage system T protein (aminomethyltransferase): 119406851; glycine cleavage system H protein: ppl (119374221).

## Glyoxylate cycle (module M00012, partly present)
1. Acetyl-CoA + Oxaloacetate <=> Citrate. Citrate + CoA <=> Acetyl-CoA + H2O + Oxaloacetate (R00351, EC 2.3.3.1). Catalysed by citrate synthase: kdn (119386823).
2. Citrate <=> cis-Aconitate. Citrate <=> cis-Aconitate + H2O (R01325, EC 4.2.1.3). Catalysed by aconitate hydratase: 119394543, 119399812.
3. cis-Aconitate <=> Isocitrate. Isocitrate <=> cis-Aconitate + H2O (R01900, EC 4.2.1.3). Catalysed by aconitate hydratase: 119394543, 119399812.
4. Isocitrate => Glyoxylate. Reaction R00479. No gene is listed for this step.
5. Acetyl-CoA + Glyoxylate => (S)-Malate. Reaction R00472 or R00473 then R10612. No gene is listed for this step.
6. (S)-Malate <=> Oxaloacetate. (S)-Malate + NAD+ <=> Oxaloacetate + NADH + H+ (R00342, EC 1.1.1.37). Catalysed by malate dehydrogenase: Mdh1 (119373224), 119373248, 119394797, 119394798; malate dehydrogenase: Mdh2 (119390244).

## Further reactions
* Acetyl-CoA => Acetoacetyl-CoA. 2 Acetyl-CoA <=> CoA + Acetoacetyl-CoA (R00238, EC 2.3.1.9). Catalysed by acetyl-CoA C-acetyltransferase: 119396117, 119396118, 119405312.
* (2S)-Ethylmalonyl-CoA <=> (2R)-Ethylmalonyl-CoA (R09979, EC 5.1.99.1). Catalysed by methylmalonyl-CoA/ethylmalonyl-CoA epimerase: 119378672, 119394121.
* Glycolate <=> Glyoxylate. Glycolate + NADP+ <=> Glyoxylate + NADPH + H+ (R00465, EC 1.1.1.79). Catalysed by glyoxylate/hydroxypyruvate reductase: 119374428, 119397639, 119401670.
* L-Glutamate => L-Glutamine. ATP + L-Glutamate + Ammonia <=> ADP + Orthophosphate + L-Glutamine (R00253, EC 6.3.1.2). Catalysed by glutamine synthetase: 119382586, 119382587, 119382588, Gs2 (119394425), 119402050.
* Hydroxypyruvate <=> 2-Hydroxy-3-oxopropanoate (R01394, EC 5.3.1.22). Catalysed by hydroxypyruvate isomerase: Gip (119404504).
* D-Glycerate => 2-Phospho-D-glycerate. D-Glycerate + ATP <=> 2-Phospho-D-glycerate + ADP (R08572, EC 2.7.1.165). Catalysed by glycerate 2-kinase: 119395606.
* Acetate => Acetyl-CoA. ATP + Acetate + CoA <=> AMP + Diphosphate + Acetyl-CoA (R00235, EC 6.2.1.1). Catalysed by acetyl-CoA synthetase: 119387310, 119406837.
* 4-Hydroxy-2-oxoglutarate <=> Pyruvate + Glyoxylate (R00470, EC 4.1.3.16). Catalysed by 4-hydroxy-2-oxoglutarate aldolase: 119388374.
* N-Formylderivatives => Formate. L-Formylkynurenine + H2O <=> Formate + L-Kynurenine (R01959, EC 3.5.1.9). Catalysed by arylformamidase: 119382883.

## Modules complete in this genome
* Propanoyl-CoA metabolism, propanoyl-CoA => succinyl-CoA (M00741)
* Glycine cleavage system (M00621)
